MapMan bin: Protein translocation > nucleus > nuclear pore complex (NPC) > outer ring > scaffold nucleoporin (ELYS)
Species: Cucumis sativus
Database: MapMan bin assignment (MapMan store resource 536)
Identifier: 23.5.1.1.10
Parent bin: Protein translocation > nucleus > nuclear pore complex (NPC) > outer ring

Genes assigned to this bin (1):
- csav3_5g004460
